Organism: Rattus norvegicus (translated from human by orthology)
Evidence: text mining, prediction, high-throughput screens or automatic expansion of pathway diagrams; not curated as such by hand

Text-mined or predicted regulation:
- Fos (Protein c-Fos) induces transcription of [this gene product] [GEREDB, PAZAR, DoRothEA confidence D; PMID 10828073, 11027208]
- Stat5b induces transcription of [this gene product] [ExTRI; PMID 20702579, 8636096]
- Cebpb (CCAAT/enhancer-binding protein beta) induces transcription of [this gene product] [GEREDB; PMID 10594926]
- Nr4a1 (Nuclear receptor subfamily 4 group A member 1) induces transcription of [this gene product] [ExTRI; PMID 18248459]
- Sp1 (Transcription factor Sp1) induces transcription of [this gene product] [ExTRI, RegNetwork, TRED, DoRothEA confidence D; PMID 22246292]
- Zbtb7b induces transcription of [this gene product] [ExTRI; PMID 22246292]
- Transcription factors without a cited paper, each regulates transcription of [this gene product]: A0A8I5ZMQ8, A6KID6, Ep300, Gata2, Tal1 [ENCODE-distal]; Crem [TRRUST, DoRothEA confidence D]; Esr1, Foxa1, Gata3, Tfap2c [PAZAR, DoRothEA confidence D]; Tfap2a [RegNetwork, TRED, DoRothEA confidence D]
- Transcription factors without a cited paper, each induces transcription of [this gene product]: Nfic [TRRUST, DoRothEA confidence D]

Target: Serpina3l
Identifier: P05544
Protein name: Serine protease inhibitor A3L